MapMan bin: Protein homeostasis > ubiquitin-proteasome system > ubiquitin-fold protein conjugation > SUMO conjugation (sumoylation) > SUMO activating E1 heterodimer > small component SAE1
Species: Calamus simplicifolius
Database: MapMan bin assignment (PLAZA 5.0)
Identifier: 19.2.2.2.2.1
Parent bin: Protein homeostasis > ubiquitin-proteasome system > ubiquitin-fold protein conjugation > SUMO conjugation (sumoylation) > SUMO activating E1 heterodimer

Genes assigned to this bin (1):
- CALSI_Maker00030933
